Organism: Mycolicibacterium fluoranthenivorans. Proteins placed by automatic annotation (unreviewed entries).

Sub-pathway: heme O from protoheme
Step 1 of 1: heme o synthase (EC 2.5.1.141). Genes: ctaB (FHU31_002906, A0A7X5ZDD9)
  heme b + (2E,6E)-farnesyl diphosphate + H2O = Fe(II)-heme o + diphosphate [RHEA:28070]

Pathway: heme O biosynthesis (porphyrin-containing compound metabolism) in Mycolicibacterium fluoranthenivorans.
